A KEGG organism pathway
Organism: Acaryochloris sp. 'Moss Beach' (Prokaryotes > Bacteria > Cyanobacteriota > Acaryochloris)
Genes are placed on KEGG's reference pathway by orthology. The organism may not use every step.

Reaction sequence 1 (genes listed for only part of it)
Step 1: GTP => 2,5-Diamino-6-(5-phospho-D-ribosylamino)pyrimidin-4(3H)-one. GTP + 4 H2O <=> Formate + 2,5-Diamino-6-(5-phospho-D-ribosylamino)pyrimidin-4(3H)-one + 2 Orthophosphate (R00425, EC 3.5.4.25). Catalysed by 3,4-dihydroxy 2-butanone 4-phosphate synthase / GTP cyclohydrolase II: ribA (HRE53_23355).
Step 2: 2,5-Diamino-6-(5-phospho-D-ribosylamino)pyrimidin-4(3H)-one => 5-Amino-6-(5'-phosphoribosylamino)uracil. 2,5-Diamino-6-(5-phospho-D-ribosylamino)pyrimidin-4(3H)-one + H2O <=> 5-Amino-6-(5'-phosphoribosylamino)uracil + Ammonia (R03459, EC 3.5.4.26). Catalysed by diaminohydroxyphosphoribosylaminopyrimidine deaminase / 5-amino-6-(5-phosphoribosylamino)uracil reductase: ribD (HRE53_15115).
Step 3: 5-Amino-6-(5'-phosphoribosylamino)uracil => 5-Amino-6-(5'-phospho-D-ribitylamino)uracil. 5-Amino-6-(5'-phospho-D-ribitylamino)uracil + NADP+ <=> 5-Amino-6-(5'-phosphoribosylamino)uracil + NADPH + H+ (R03458, EC 1.1.1.193). Catalysed by diaminohydroxyphosphoribosylaminopyrimidine deaminase / 5-amino-6-(5-phosphoribosylamino)uracil reductase: ribD.
Step 4: 5-Amino-6-(5'-phospho-D-ribitylamino)uracil => 5-Amino-6-(1-D-ribitylamino)uracil. Reaction R07280. No gene is listed for this step.
Step 5: New starting compound: D-Ribulose 5-phosphate => L-3,4-Dihydroxybutan-2-one 4-phosphate. D-Ribulose 5-phosphate <=> L-3,4-Dihydroxybutan-2-one 4-phosphate + Formate (R07281, EC 4.1.99.12). Catalysed by 3,4-dihydroxy 2-butanone 4-phosphate synthase / GTP cyclohydrolase II: ribA.
Step 6: 5-Amino-6-(1-D-ribitylamino)uracil + L-3,4-Dihydroxybutan-2-one 4-phosphate => 6,7-Dimethyl-8-(D-ribityl)lumazine. 5-Amino-6-(1-D-ribitylamino)uracil + L-3,4-Dihydroxybutan-2-one 4-phosphate <=> 6,7-Dimethyl-8-(D-ribityl)lumazine + 2 H2O + Orthophosphate (R04457, EC 2.5.1.78). Catalysed by 6,7-dimethyl-8-ribityllumazine synthase: HRE53_03600.
Step 7: 6,7-Dimethyl-8-(D-ribityl)lumazine => Riboflavin. 2 6,7-Dimethyl-8-(D-ribityl)lumazine <=> Riboflavin + 5-Amino-6-(1-D-ribitylamino)uracil (R00066, EC 2.5.1.9). Catalysed by riboflavin synthase: HRE53_07700.
Step 8: Riboflavin => FMN. ATP + Riboflavin <=> ADP + FMN (R00549, EC 2.7.1.26). Catalysed by riboflavin kinase / FMN adenylyltransferase: HRE53_10350.
Step 9: FMN => FAD. ATP + FMN <=> Diphosphate + FAD (R00161, EC 2.7.7.2). Catalysed by riboflavin kinase / FMN adenylyltransferase: HRE53_10350.

Further reactions
  Dimethylallyl phosphate + Reduced FMN => Prenylated FMNH2. Dimethylallyl phosphate + Reduced FMN <=> Prenylated FMNH2 + Orthophosphate (R11225, EC 2.5.1.129). Catalysed by flavin prenyltransferase: HRE53_11580.

Name of this pathway: Riboflavin metabolism - Acaryochloris sp. 'Moss Beach'
KEGG pathway acam00740
Class: Metabolism > Metabolism of cofactors and vitamins
